Tricarboxylic acid cycle in Pseudooceanicola algae

Class: Carbohydrate metabolism. Proteins placed by automatic annotation (unreviewed entries).

Sub-pathway: isocitrate from oxaloacetate
Step 1 of 2: citrate synthase (unknown stereospecificity) (EC 2.3.3.16); citrate (Si)-synthase (EC 2.3.3.1). Genes: gltA (PSAL_010780, A0A418SFH4)
  oxaloacetate + acetyl-CoA + H2O = citrate + CoA + H(+) [RHEA:16845]
Step 2 of 2: aconitate hydratase (EC 4.2.1.3); 2-methylisocitrate dehydratase (EC 4.2.1.99). Genes: acnA (PSAL_011940, A0A418SC69)
  citrate = D-threo-isocitrate [RHEA:10336]
  (2S,3R)-3-hydroxybutane-1,2,3-tricarboxylate = 2-methyl-cis-aconitate + H2O [RHEA:17941]

Sub-pathway: succinate from succinyl-CoA (ligase route)
Step 1 of 1: succinate--CoA ligase (ADP-forming) (EC 6.2.1.5); succinate--CoA ligase (GDP-forming) (EC 6.2.1.4). Genes: sucD (PSAL_019080, A0A418SJV1)
  succinate + ATP + CoA = succinyl-CoA + ADP + phosphate [RHEA:17661]
  GTP + succinate + CoA = succinyl-CoA + GDP + phosphate [RHEA:22120]
Step 1 of 1: succinate--CoA ligase (ADP-forming) (EC 6.2.1.5); succinate--CoA ligase (GDP-forming) (EC 6.2.1.4); malate--CoA ligase (EC 6.2.1.9). Genes: sucC (PSAL_019060, A0A418SJR1)
  succinate + ATP + CoA = succinyl-CoA + ADP + phosphate [RHEA:17661]
  GTP + succinate + CoA = succinyl-CoA + GDP + phosphate [RHEA:22120]
  (S)-malate + ATP + CoA = (S)-malyl-CoA + ADP + phosphate [RHEA:26193]

Sub-pathway: fumarate from succinate (eukaryal route)
Step 1 of 1: succinate dehydrogenase (EC 1.3.5.1). Genes: sdhA (PSAL_018970, A0A418SJQ2), sdhB (PSAL_018960, A0A418SJQ4)
  a quinone + succinate = fumarate + a quinol [RHEA:40523]

Sub-pathway: (S)-malate from fumarate
Step 1 of 1: fumarate hydratase (EC 4.2.1.2). Genes: fumC (PSAL_010260, A0A418SEY5)
  (S)-malate = fumarate + H2O [RHEA:12460]

Not placed at a step:
Other members. Genes: PSAL_018980 (A0A418SJT9)
